MapMan bin: Cell cycle organisation > cell cycle control > cyclin-dependent regulation > cyclin-dependent protein kinase inhibitor activities > inhibitor (KRP/ICK)
Species: Petunia axillaris
Database: MapMan bin assignment (PLAZA 5.0)
Identifier: 13.1.1.3.1
Parent bin: Cell cycle organisation > cell cycle control > cyclin-dependent regulation > cyclin-dependent protein kinase inhibitor activities

Genes assigned to this bin (6):
Peaxi162Scf00107g01914, Peaxi162Scf00450g00739, Peaxi162Scf00016g01732, Peaxi162Scf00938g00430, Peaxi162Scf00685g00069, Peaxi162Scf00047g00631
